Removal of superoxide radicals

Organism: Chlamydomonas reinhardtii
Source: Plant Reactome R-CRE-1119403

Inferred computationally, by protein orthology, from the curated rice pathway; names of forms and residue numbers follow that pathway's proteins.

Parent pathway: Reactive oxygen species (ROS) homeostasis

Steps (the source gives no order):

Step 1. Superoxide dismutase mt
H+ + O2.- → O2 + H2O2
Takes place in: mitochondrial matrix
Catalyst: CHLRE_13g605150v5 [mitochondrion]
Where:
  O2.- = superoxide

Step 2. Superoxide dismutase plastid
2 H+ [plastid stroma] + O2.- [plastid stroma] → H2O2 [plastid stroma] + O2 [plastid]
Catalyst: CHLRE_10g436050v5 [plastid], superoxide dismutase activity (EC 1.15.1.1)
Follows, from another pathway: RBOH generate superoxide from oxygen in plastid (in Generation of superoxide radicals)
Leads on, in another pathway, to: Removal of superoxide radicals

Members (2): CHLRE_10g436050v5, CHLRE_13g605150v5